L-leucine biosynthesis in Eikenella corrodens CC92I

Class: Amino-acid biosynthesis. Proteins placed by automatic annotation (unreviewed entries).

Sub-pathway: L-leucine from 3-methyl-2-oxobutanoate
Step 1 of 4: 2-isopropylmalate synthase (EC 2.3.3.13). Genes: leuA (HMPREF1177_00261, V7IH29)
  3-methyl-2-oxobutanoate + acetyl-CoA + H2O = (2S)-2-isopropylmalate + CoA + H(+) [RHEA:21524]
Step 2 of 4: 3-isopropylmalate dehydratase (EC 4.2.1.33). Genes: leuD (HMPREF1177_00704, V7ID01), leuC (HMPREF1177_00700, V7IFM1)
  (2R,3S)-3-isopropylmalate = (2S)-2-isopropylmalate [RHEA:32287]
Step 3 of 4: 3-isopropylmalate dehydrogenase (EC 1.1.1.85). Genes: leuB (HMPREF1177_00711, V7IGU8)
  (2R,3S)-3-isopropylmalate + NAD(+) = 4-methyl-2-oxopentanoate + CO2 + NADH [RHEA:32271]
Step 4 of 4: branched-chain-amino-acid transaminase (EC 2.6.1.42). Genes: HMPREF1177_00485 (V7IFT4)
  L-leucine + 2-oxoglutarate = 4-methyl-2-oxopentanoate + L-glutamate [RHEA:18321]
  L-valine + 2-oxoglutarate = 3-methyl-2-oxobutanoate + L-glutamate [RHEA:24813]
  L-isoleucine + 2-oxoglutarate = (S)-3-methyl-2-oxopentanoate + L-glutamate [RHEA:24801]
